Organism: Priestia megaterium QM B1551. Proteins placed by automatic annotation (unreviewed entries).

Member: molybdopterin molybdotransferase (EC 2.10.1.1). Genes: moeA (BMQ_5032, D5DVD9), BMQ_3787 (D5E2Z4)
  adenylyl-molybdopterin + molybdate = Mo-molybdopterin + AMP + H(+) [RHEA:35047]
Member: GTP 3',8-cyclase (EC 4.1.99.22). Genes: moaA (BMQ_5035, D5DVE2)
  GTP + AH2 + S-adenosyl-L-methionine = (8S)-3',8-cyclo-7,8-dihydroguanosine 5'-triphosphate + 5'-deoxyadenosine + L-methionine + A + H(+) [RHEA:49576]
Member: cyclic pyranopterin monophosphate synthase (EC 4.6.1.17). Genes: moaC (BMQ_3788, D5E2Z5)
  (8S)-3',8-cyclo-7,8-dihydroguanosine 5'-triphosphate = cyclic pyranopterin phosphate + diphosphate [RHEA:49580]
Other members. Genes: moaD (BMQ_5029, D5DVD6), moaB (BMQ_3789, D5E2Z6)

Pathway: molybdopterin biosynthesis (cofactor biosynthesis) in Priestia megaterium QM B1551.
